Organism: Polynucleobacter campilacus. Proteins placed by automatic annotation (unreviewed entries).

Sub-pathway: chorismate from D-erythrose 4-phosphate and phosphoenolpyruvate
Step 1 of 7: 3-deoxy-7-phosphoheptulonate synthase (EC 2.5.1.54). Genes: CBI31_04905 (A0A254PYN9)
  D-erythrose 4-phosphate + phosphoenolpyruvate + H2O = 7-phospho-2-dehydro-3-deoxy-D-arabino-heptonate + phosphate [RHEA:14717]
Step 2 of 7: 3-dehydroquinate synthase (EC 4.2.3.4). Genes: aroB (CBI31_06920, A0A254PXN3)
  7-phospho-2-dehydro-3-deoxy-D-arabino-heptonate = 3-dehydroquinate + phosphate [RHEA:21968]
Step 3 of 7: 3-dehydroquinate dehydratase (EC 4.2.1.10). Genes: aroQ (CBI31_07620, A0A254PY32)
  3-dehydroquinate = 3-dehydroshikimate + H2O [RHEA:21096]
Step 4 of 7: shikimate dehydrogenase (NADP(+)) (EC 1.1.1.25). Genes: aroE (CBI31_07650, A0A254Q3W9)
  shikimate + NADP(+) = 3-dehydroshikimate + NADPH + H(+) [RHEA:17737]
Step 5 of 7: shikimate kinase (EC 2.7.1.71). Genes: aroK (CBI31_06925, A0A254Q578)
  shikimate + ATP = 3-phosphoshikimate + ADP + H(+) [RHEA:13121]
Step 6 of 7: 3-phosphoshikimate 1-carboxyvinyltransferase (EC 2.5.1.19). Genes: aroA (CBI31_02810, A0A254PXB9)
  3-phosphoshikimate + phosphoenolpyruvate = 5-O-(1-carboxyvinyl)-3-phosphoshikimate + phosphate [RHEA:21256]
Step 7 of 7: chorismate synthase (EC 4.2.3.5). Genes: aroC (CBI31_09065, A0A254PWH0)
  5-O-(1-carboxyvinyl)-3-phosphoshikimate = chorismate + phosphate [RHEA:21020]

Pathway: chorismate biosynthesis (metabolic intermediate biosynthesis) in Polynucleobacter campilacus.
